AGORA2 Enterococcus faecium ERR2221216: Cholesterol metabolism
Organism: Enterococcus faecium ERR2221216
4 reactions and 4 genes.

1. Dimethylallyltranstransferase, EC 2.5.1.1
   Dimethylallyl diphosphate + Isopentenyl diphosphate => Geranyl diphosphate + Diphosphate  (cytosol)
   Genes: unknown genes and ERR2221216.contigs.RAST.CDS.1764 and unknown gene

2. Geranyltranstransferase, EC 2.5.1.10
   Geranyl diphosphate + Isopentenyl diphosphate => Farnesyl diphosphate + Diphosphate  (cytosol)
   Genes: unknown genes and ERR2221216.contigs.RAST.CDS.1764

3. Farnesyltranstransferase, EC 2.5.1.29
   Farnesyl diphosphate + Isopentenyl diphosphate => 2-trans,6-trans,10-trans-geranylgeranyl diphosphate(3-) + Diphosphate  (cytosol)
   Genes: ERR2221216.contigs.RAST.CDS.542 or ERR2221216.contigs.RAST.CDS.541

4. Farnesyltranstransferase (Trans, Trans, Cis-Geranylgeranyl Diphosphate-Generating), EC 2.5.1.-
   Farnesyl diphosphate + Isopentenyl diphosphate => Diphosphate + trans,trans,cis-Geranylgeranyl diphosphate  (cytosol)
   Genes: ERR2221216.contigs.RAST.CDS.905